Organism: Tarenaya hassleriana
Source: MapMan bin assignment (PLAZA 5.0)

Genes assigned to this bin (3):
- THA.LOC104823034
- THA.LOC104804929
- THA.LOC104801966

MapMan bin: Coenzyme metabolism > prenylquinone biosynthesis > plastoquinone biosynthesis > MSBQ-methyltransferase (APG1)
Identifier: 7.8.4.2
Parent bin: Coenzyme metabolism > prenylquinone biosynthesis > plastoquinone biosynthesis
